# Photosynthesis > photophosphorylation > photosystem II > PS-II complex > reaction center complex > cytochrome b559 heterodimer

Organism: Spirodela polyrhiza
Source: MapMan bin assignment (MapMan store resource 545)

Photosynthesis > photophosphorylation > photosystem II > PS-II complex > reaction center complex > cytochrome b559 heterodimer > component alpha/PsbE (1):
yp_004769647.1

Photosynthesis > photophosphorylation > photosystem II > PS-II complex > reaction center complex > cytochrome b559 heterodimer > component beta/PsbF (2):
- spipo0g0132300
- yp_004769646.1

Identifier: 1.1.1.2.1.5
Parent bin: Photosynthesis > photophosphorylation > photosystem II > PS-II complex > reaction center complex
Child terms with annotated genes: Photosynthesis > photophosphorylation > photosystem II > PS-II complex > reaction center complex > cytochrome b559 heterodimer > component alpha/PsbE (1); Photosynthesis > photophosphorylation > photosystem II > PS-II complex > reaction center complex > cytochrome b559 heterodimer > component beta/PsbF (2)
